AGORA2 Actinobacillus pleuropneumoniae serovar 9 str CVJ13261: Exchange/demand reaction
Organism: Actinobacillus pleuropneumoniae serovar 9 str CVJ13261
166 reactions and 110 genes.

1. Demand for ATP, Cytosolic
   ATP + H2O => ADP + H+ + phosphate  (cytosol)
   MetaNetX MNXR892

2. DNA replication
   => DNA replication  (cytosol)
   Genes: APPSER9_RS09620 and (topA or APPSER9_RS03630) and unknown gene and APPSER9_RS01390 and APPSER9_RS00080 and unknown gene and (gyrB or APPSER9_RS04305) and APPSER9_RS07140 and unknown gene and APPSER9_RS00075 and APPSER9_RS04570 and unknown gene and APPSER9_RS03065 and APPSER9_RS06745 and unknown genes and APPSER9_RS05575 and APPSER9_RS07015 and (APPSER9_RS01495 or gyrA) and (APPSER9_RS04100 or DRF63_RS04185) and unknown gene and APPSER9_RS05975 and (APPSER9_RS07865 or dnaG)

3. Protein biosynthesis
   => Protein biosynthesis  (cytosol)
   Genes: APPSER9_RS05015 and APPSER9_RS07860 and (APPSER9_RS09655 or APPSER9_RS05335) and APPSER9_RS07475 and APPSER9_RS04540 and APPSER9_RS09405 and APPSER9_RS01185 and APPSER9_RS08330 and APPSER9_RS09475 and unknown gene and APPSER9_RS03185 and APPSER9_RS06335 and APPSER9_RS03005 and unknown gene and APPSER9_RS09565 and APPSER9_RS10790 and APPSER9_RS09455 and APPSER9_RS09440 and APPSER9_RS07990 and APPSER9_RS04225 and APPSER9_RS10245 and APPSER9_RS00265 and APPSER9_RS07875 and APPSER9_RS09550 and APPSER9_RS00290 and APPSER9_RS09395 and APPSER9_RS03520 and APPSER9_RS09355 and APPSER9_RS09400 and APPSER9_RS09415 and APPSER9_RS06320 and APPSER9_RS03180 and APPSER9_RS03220 and APPSER9_RS10025 and APPSER9_RS09480 and APPSER9_RS09410 and APPSER9_RS04560 and APPSER9_RS10795 and APPSER9_RS10555 and APPSER9_RS09430 and APPSER9_RS09135 and APPSER9_RS09360 and APPSER9_RS01180 and APPSER9_RS03420 and APPSER9_RS09380 and APPSER9_RS09435 and APPSER9_RS06355 and APPSER9_RS09465 and APPSER9_RS09125 and unknown gene and (APPSER9_RS09450 or APPSER9_RS09660) and APPSER9_RS09345 and APPSER9_RS09495 and APPSER9_RS06325 and APPSER9_RS03225 and APPSER9_RS09350 and APPSER9_RS10405 and APPSER9_RS09340 and APPSER9_RS10550 and APPSER9_RS06220 and APPSER9_RS09130 and APPSER9_RS09460 and APPSER9_RS09385 and unknown gene and APPSER9_RS09420 and APPSER9_RS09375 and (fmt or APPSER9_RS08480) and APPSER9_RS09425 and APPSER9_RS10410 and APPSER9_RS09390 and APPSER9_RS05440 and APPSER9_RS01830 and APPSER9_RS08205 and (APPSER9_RS01155 or APPSER9_RS08675) and APPSER9_RS09370 and APPSER9_RS09365 and APPSER9_RS06855

4. RNA transcription
   => RNA transcription  (cytosol)
   Genes: unknown gene and APPSER9_RS09490 and (WP_005620306.1 or APPSER9_RS10250) and APPSER9_RS02890 and APPSER9_RS04495 and (WP_005598706.1 or APPSER9_RS07870) and APPSER9_RS09470 and APPSER9_RS09180 and unknown gene and APPSER9_RS03345 and unknown gene and APPSER9_RS09175 and APPSER9_RS05025

Boundary reactions, cytosol, leaves the system: 4-Hydroxy-benzyl alcohol; 5-Methylthio-D-ribose; S-Adenosyl-4-methylthio-2-oxobutanoate; Sodium; Biotin; 5-Deoxyadenosine; [ThiS protein].

Boundary reactions, cytosol, both ways: 4,5-dihydroxy-2,3-pentanedione; Produced biomass; Sulfur; Thiocarboxy-[ThiS protein].

Boundary reactions, extracellular space, both ways: 2-Demethylmenaquinone 8; 5-Fluorouracil; 7-Aminoclonazepam; chenodeoxycholate; Acetate; Acetaldehyde; N-acetyl-D-glucosamine; N-acetylneuraminate; Adenine; Adenosylcobalamin; 2-Oxoglutarate; L-alanine; L-alanyl-L-aspartate; L-alanyl-L-glutamine; L-alanyl-L-glutamate; L-alanylglycine; L-alanyl-L-histidine; L-alanyl-L-leucine; L-alanyl-L-threonine; 7-Amino Nitrozepam; Arbutin; L-arginine; L-asparagine; L-aspartate; calcium(2+); Cadmium; L-cysteinylglycine; Chloramphenicol; Choline; Cholate; Citrate; Chloride; Carbon dioxide; Co2+; Cu2+; L-cysteine; Clonazepam; deoxycholic acid; Gemcitabine; 2,2-Difluorodeoxyuridine; glycochenodeoxycholate; Dimethyl sulfide; Dimethyl sulfoxide; 2-deoxy-D-ribose; Ethanol; 5-Fluorocytosine; Fe3+; Ferrichrome; Formate; D-Fructose; D-Galactose; galactitol; D-Glucosamine; glycolaldehyde; glycocholate; D-glucose; L-glutamine; L-glutamate; Glycine; Glycyl-L-asparagine; Glycyl-L-aspartate; Glycerol; Glycerol 3-phosphate; Gly-Cys; Glycyl-L-glutamine; Glycyl-L-glutamate; Glycylleucine; Glycyl-L-methionine; Glycylphenylalanine; Glycylproline; Glycyl-L-tyrosine; proton; Water; Hydrogen sulfide; Hexadecanoate (n-C16:0); Hg2+; L-histidine; Hypoxanthine; L-isoleucine; Inosine; potassium; D-lactate; L-lactate; Lactulose; L-leucine; L-lysine; L-malate; Maltose; Maltohexaose; maltotriose; D-Mannose; methanol; D-Methionine; L-methionine; L-methionyl-L-alanine; L-methionine-R-sulfoxide; L-Methionine Sulfoxide; magnesium; Mn2+; D-Mannitol; Menaquinone 8; Sodium; Nicotinate; Nicotinamide; Nitrosochloramphenicol; Ammonium; NMN; Nitrite; Nitrate; Nitrazepam, Benzalin, Neozepam; O2; octadecanoate (n-C18:0); Ornithine; Lead; p-Cresol; L-phenylalanine; hydrogenphosphate; Pimelate; (R)-Pantothenate; Diphosphate; Phenylpropanoate; L-proline; Putrescine; D-ribose; Salicin; D-glucitol; L-serine; Siroheme; sulfate; Spermidine; Succinate; Sucrose; Taurine; taurocholate; taurochenodeoxycholate; Taurodeoxycholic acid; Thiamin; L-threonine; trimethylamine; Trimethylamine N-oxide; Trehalose; L-tryptophan; thiosulfate(2-); tetradecanoate (n-C14:0); L-tyrosine; uracil; Urea; L-valine; Xanthine; aldehydo-D-xylose.

Boundary reactions, extracellular space, both ways: Zinc.